One subsystem of KBase model GCF_000969905.1, a genome-scale metabolic model of Methanosarcina vacuolata Z-761: 19 reactions and 17 genes.
The model file names no subsystems; reactions are grouped by the subsystem or pathway that their identifiers have in BiGG, VMH, KEGG or MetaCyc, so a group may be only a fragment of its pathway.

1. ATP:shikimate 3-phosphotransferase, EC 2.7.1.71
   ATP + Shikimate ⇌ ADP + H+ + 3-phosphoshikimate  (cytosol)
   Genes: MSVAZ_RS11055 or MSVAZ_RS09810

2. Phosphoenolpyruvate:3-phosphoshikimate 5-O-(1-carboxyvinyl)-transferase, EC 2.5.1.19
   Phosphoenolpyruvate + 3-phosphoshikimate ⇌ Phosphate + 5-O--1-Carboxyvinyl-3-phosphoshikimate  (cytosol)
   Genes: aroA

3. 5-O-(1-Carboxyvinyl)-3-phosphoshikimate phosphate-lyase (chorismate-forming), EC 4.2.3.5
   5-O--1-Carboxyvinyl-3-phosphoshikimate → Phosphate + Chorismate  (cytosol)
   Genes: aroC

4. Chorismate pyruvate-lyase (amino-accepting), EC 4.1.3.27
   L-Glutamine + Chorismate → Pyruvate + L-Glutamate + H+ + Anthranilate  (cytosol)
   Genes: MSVAZ_RS11200 and trpE

5. N-(5-Phospho-D-ribosyl)anthranilate:pyrophosphate phosphoribosyl-transferase, EC 2.4.2.18
   Anthranilate + PRPP → PPi + H+ + N-5-phosphoribosyl-anthranilate  (cytosol)
   Genes: trpD

6. N-(5-Phospho-beta-D-ribosyl)anthranilate ketol-isomerase, EC 5.3.1.24
   N-5-phosphoribosyl-anthranilate ⇌ 1-(2-carboxyphenylamino)-1-deoxyribulose 5-phosphate  (cytosol)
   Genes: MSVAZ_RS11210

7. 1-(2-Carboxyphenylamino)-1-deoxy-D-ribulose-5-phosphate carboxy-lyase(cyclizing), EC 4.1.1.48
   H+ + 1-(2-carboxyphenylamino)-1-deoxyribulose 5-phosphate → H2O + CO2 + Indoleglycerol phosphate  (cytosol)
   Genes: MSVAZ_RS11230

8. (1S,2R)-1-C-(indol-3-yl)glycerol 3-phosphate D-glyceraldehyde-3-phosphate-lyase, EC 4.1.2.8, 4.2.1.20
   Indoleglycerol phosphate ⇌ Glyceraldehyde3-phosphate + indol  (cytosol)
   Genes: trpB and trpA

9. L-serine hydro-lyase (adding indole; L-tryptophan-forming), EC 4.2.1.122, 4.2.1.20
   L-Serine + indol → H2O + L-Tryptophan  (cytosol)
   Genes: trpB and trpA

10. chorismate pyruvate-lyase (amino-accepting; anthranilate-forming), EC 4.1.3.27
   NH3 + Chorismate → H2O + Pyruvate + H+ + Anthranilate  (cytosol)
   Genes: MSVAZ_RS11200 and trpE

11. Chorismate pyruvatemutase, EC 5.4.99.5
   Chorismate → Prephenate  (cytosol)

12. Prephenate:NAD+ oxidoreductase(decarboxylating), EC 1.3.1.12
   NAD + Prephenate → NADH + CO2 + p-hydroxyphenylpyruvate  (cytosol)
   Genes: MSVAZ_RS18235

13. Prephenate:NADP+ oxidoreductase(decarboxylating), EC 1.3.1.13
   NADP + Prephenate → NADPH + CO2 + p-hydroxyphenylpyruvate  (cytosol)
   Genes: MSVAZ_RS18235

14. prephenate hydro-lyase (decarboxylating; phenylpyruvate-forming), EC 4.2.1.51, 4.2.1.91
   H+ + Prephenate → H2O + CO2 + Phenylpyruvate  (cytosol)
   Genes: pheA

15. L-arogenate:2-oxoglutarate aminotransferase, EC 2.6.1.57, 2.6.1.78
   Oxaloacetate + Pretyrosine ⇌ L-Aspartate + Prephenate  (cytosol)
   Genes: MSVAZ_RS09840

16. Shikimate:NADP+ 3-oxidoreductase, EC 1.1.1.25, 1.1.1.282
   NADP + Shikimate ⇌ NADPH + H+ + 3-Dehydroshikimate  (cytosol)
   Genes: MSVAZ_RS18230

17. Phosphoenolpyruvate:D-erythrose-4-phosphate C-(1-carboxyvinyl)transferase (phosphate hydrolysing, 2-carboxy-2-oxoethyl-forming), EC 2.5.1.54, 4.1.2.15
   H2O + Phosphoenolpyruvate + D-Erythrose4-phosphate → Phosphate + DAHP  (cytosol)

18. 2-Dehydro-3-deoxy-D-arabino-heptonate 7-phosphate phosphate-lyase (cyclyzing), EC 4.2.3.4
   DAHP → Phosphate + 5-Dehydroquinate  (cytosol)
   Genes: MSVAZ_RS18220

19. 3-Dehydroquinate hydro-lyase, EC 4.2.1.10
   5-Dehydroquinate → H2O + 3-Dehydroshikimate  (cytosol)
   Genes: aroD

Genes: trpB, trpA, MSVAZ_RS11055, MSVAZ_RS09810, MSVAZ_RS18235, MSVAZ_RS18220, MSVAZ_RS11200, trpE, MSVAZ_RS18230, pheA, aroC, MSVAZ_RS09840, MSVAZ_RS11210, trpD, aroA, aroD, MSVAZ_RS11230

Subsystem: Phenylalanine, tyrosine and tryptophan biosynthesis